A KEGG organism pathway
Organism: Chelonoidis abingdonii (Abingdon island giant tortoise) (Eukaryotes > Animals > Reptiles > Testudines)
Projected from a reference pathway through KEGG orthologs, so not all of it need apply to this organism.

Interactions and regulation (reference wiring, genes placed by orthology):
SPDYA/SPDYC activates CDK1 and CDK2.
Progesterone activates PGR.
PGR activates PIK3CB group (PIK3CB, PIK3CD, PIK3CA, PIK3R2, PIK3R3, PIK3R1) and MAPK8 group (MAPK8, MAPK10, MAPK9, MAPK12, MAPK11, MAPK14, MAPK13).
GNAI2/GNAI3/GNAI1 inhibits ADCY1 group (ADCY1, ADCY2, ADCY3, ADCY4, ADCY5, ADCY6, ADCY7, ADCY8, ADCY9).
ADCY1 group is linked to PRKACB/116817901 [PKA]/116825420 [PKA] via 3',5'-Cyclic AMP.
AURKA activates CPEB3 group (CPEB3, CPEB2, CPEB1, CPEB4) by phosphorylation.
HSP90AB1/HSP90AA1 activates MOS.
MOS activates MAP2K1 by phosphorylation.
MAP2K1 activates MAPK1 by phosphorylation.
MAPK1 activates RPS6KA6 group (RPS6KA6, RPS6KA3, RPS6KA2, RPS6KA1) by phosphorylation.
RPS6KA6 group activates BUB1 by phosphorylation.
RPS6KA6 group inhibits PKMYT1 by phosphorylation.
PKMYT1 inhibits CDK1 by phosphorylation.
BUB1 acts indirectly on MAD1L1/MAD2L1/MAD2L2.
MAD1L1/MAD2L1/MAD2L2 inhibits FZR1.
FZR1 acts indirectly on ANAPC1 group (ANAPC1, ANAPC2, CDC27, ANAPC4, ANAPC5, CDC16, ANAPC7, CDC23, ANAPC10, ANAPC11, CDC26, ANAPC13, ANAPC15, ANAPC16).
PLK1 activates CDC25B/CDC25C/CDC25A by phosphorylation.
CDC25B/CDC25C/CDC25A activates CDK1 by dephosphorylation.
INS activates IGF1R.
IGF1R acts indirectly on PIK3CB group and KRAS/116840087 [KRAS].
PIK3CB group is linked to AKT1/AKT2/AKT3 via Phosphatidylinositol-3,4,5-trisphosphate/1-Phosphatidyl-1D-myo-inositol 3,4-bisphosphate.
AKT1/AKT2/AKT3 activates PDE3B by phosphorylation.
KRAS/116840087 [KRAS] activates BRAF/RAF1/ARAF.
IGF1 activates IGF1R.
CCNB1 binds CDK1.

Genes:
PIK3CB (116819437): phosphatidylinositol 4,5-bisphosphate 3-kinase catalytic subunit beta isoform [K00922; EC 2.7.1.153]
PIK3CD (116821938): phosphatidylinositol 4,5-bisphosphate 3-kinase catalytic subunit delta isoform isoform X1 [K00922; EC 2.7.1.153]
PIK3CA (116826683): phosphatidylinositol 4,5-bisphosphate 3-kinase catalytic subunit alpha isoform [K00922; EC 2.7.1.153]
CDK1 (116827431): cyclin-dependent kinase 1 [K02087; EC 2.7.11.22, 2.7.11.23]
BUB1 (116819111): mitotic checkpoint serine/threonine-protein kinase BUB1 [K02178; EC 2.7.11.1]
CDK2 (116827777): cyclin-dependent kinase 2 [K02206; EC 2.7.11.22]
MAD2L1 (116814722): mitotic spindle assembly checkpoint protein MAD2A [K02537]
CPEB3 (116818969): cytoplasmic polyadenylation element-binding protein [K02602]
CPEB2 (116822358): cytoplasmic polyadenylation element-binding protein [K02602]
CPEB1 (116831273): cytoplasmic polyadenylation element-binding protein [K02602]
CPEB4 (116837241): cytoplasmic polyadenylation element-binding protein [K02602]
PIK3R2 (116826231): phosphatidylinositol 3-kinase regulatory subunit beta [K02649]
PIK3R3 (116839230): phosphatidylinositol 3-kinase regulatory subunit gamma isoform X1 [K02649]
PIK3R1 (116839322): phosphatidylinositol 3-kinase regulatory subunit alpha isoform X1 [K02649]
ANAPC1 (116819102): anaphase-promoting complex subunit 1 isoform X1 [K03348]
ANAPC2 (116817063): anaphase-promoting complex subunit 2 [K03349]
CDC27 (116831375): cell division cycle protein 27 homolog [K03350]
ANAPC4 (116840169): anaphase-promoting complex subunit 4 isoform X1 [K03351]
ANAPC5 (116836745): anaphase-promoting complex subunit 5 isoform X1 [K03352]
CDC16 (116823335): cell division cycle protein 16 homolog isoform X1 [K03353]
ANAPC7 (116836722): anaphase-promoting complex subunit 7 isoform X1 [K03354]
CDC23 (116833295): cell division cycle protein 23 homolog isoform X1 [K03355]
ANAPC10 (116816023): anaphase-promoting complex subunit 10 isoform X1 [K03357]
ANAPC11 (116815838): anaphase-promoting complex subunit 11 [K03358]
CDC26 (116823989): anaphase-promoting complex subunit CDC26 [K03359]
FZR1 (116826417): fizzy-related protein homolog [K03364]
HSP90AB1 (116819198): heat shock protein HSP 90-beta [K04079]
HSP90AA1 (116823059): heat shock protein HSP 90-alpha [K04079]
116817901: cAMP-dependent protein kinase catalytic subunit alpha-like [K04345; EC 2.7.11.11]
116825420: LOW QUALITY PROTEIN: cAMP-dependent protein kinase catalytic subunit alpha-like [K04345; EC 2.7.11.11]
PRKACB (116835748): cAMP-dependent protein kinase catalytic subunit beta isoform X1 [K04345; EC 2.7.11.11]
BRAF (116826446): serine/threonine-protein kinase B-raf isoform X1 [K04365; EC 2.7.11.1]
RAF1 (116820235): RAF proto-oncogene serine/threonine-protein kinase isoform X1 [K04366; EC 2.7.11.1]
MOS (116834657): proto-oncogene serine/threonine-protein kinase mos [K04367; EC 2.7.11.1]
MAP2K1 (116816669): dual specificity mitogen-activated protein kinase kinase 1 isoform X1 [K04368; EC 2.7.12.2]
MAPK1 (116822806): mitogen-activated protein kinase 1 [K04371; EC 2.7.11.24]
RPS6KA6 (116816337): ribosomal protein S6 kinase alpha-6 isoform X1 [K04373; EC 2.7.11.1]
RPS6KA3 (116823449): ribosomal protein S6 kinase alpha-3 isoform X1 [K04373; EC 2.7.11.1]
RPS6KA2 (116831129): ribosomal protein S6 kinase alpha-2 isoform X1 [K04373; EC 2.7.11.1]
RPS6KA1 (116837972): ribosomal protein S6 kinase alpha-1 isoform X5 [K04373; EC 2.7.11.1]
MAPK8 (116834967): mitogen-activated protein kinase 8 isoform X1 [K04440; EC 2.7.11.24]
MAPK10 (116836546): mitogen-activated protein kinase 10 isoform X1 [K04440; EC 2.7.11.24]
MAPK9 (116837726): mitogen-activated protein kinase 9 isoform X1 [K04440; EC 2.7.11.24]
MAPK12 (116818466): mitogen-activated protein kinase 12 isoform X1 [K04441; EC 2.7.11.24]
MAPK11 (116818471): mitogen-activated protein kinase 11 isoform X1 [K04441; EC 2.7.11.24]
MAPK14 (116839140): mitogen-activated protein kinase 14 [K04441; EC 2.7.11.24]
MAPK13 (116839153): mitogen-activated protein kinase 13 [K04441; EC 2.7.11.24]
AKT1 (116818117): RAC-alpha serine/threonine-protein kinase [K04456; EC 2.7.11.1]
AKT2 (116833862): RAC-beta serine/threonine-protein kinase isoform X1 [K04456; EC 2.7.11.1]
AKT3 (116837011): RAC-gamma serine/threonine-protein kinase isoform X1 [K04456; EC 2.7.11.1]
INS (116819349): insulin [K04526]
GNAI2 (116836010): guanine nucleotide-binding protein G(i) subunit alpha-2 [K04630]
GNAI3 (116836173): guanine nucleotide-binding protein G(i) subunit alpha [K04630]
GNAI1 (116837565): guanine nucleotide-binding protein G(i) subunit alpha [K04630]
IGF1R (116826364): insulin-like growth factor 1 receptor isoform X1 [K05087; EC 2.7.10.1]
IGF1 (116835804): insulin-like growth factor 1 [K05459]
CDC25B (116830298): M-phase inducer phosphatase 2 [K05866; EC 3.1.3.48]
CDC25C (116828122): M-phase inducer phosphatase 3 isoform X1 [K05867; EC 3.1.3.48]
CCNB1 (116816065): G2/mitotic-specific cyclin-B1 [K05868]
CCNA2 (116822276): cyclin-A2 [K06627]
CCNA1 (116824757): cyclin-A1 isoform X1 [K06627]
PLK1 (116816751): serine/threonine-protein kinase PLK1 [K06631; EC 2.7.11.21]
PKMYT1 (116840200): membrane-associated tyrosine- and threonine-specific cdc2-inhibitory kinase [K06633; EC 2.7.11.1]
CDC25A (116828404): M-phase inducer phosphatase 1 [K06645; EC 3.1.3.48]
MAD1L1 (116832937): mitotic spindle assembly checkpoint protein MAD1 isoform X1 [K06679]
KRAS (116830341): GTPase KRas isoform X1 [K07827]
116840087: GTPase HRas-like isoform X1 [K07827]
ADCY1 (116834610): adenylate cyclase type 1 isoform X1 [K08041; EC 4.6.1.1]
ADCY2 (116828360): adenylate cyclase type 2 isoform X1 [K08042; EC 4.6.1.1]
ADCY3 (116830876): LOW QUALITY PROTEIN: adenylate cyclase type 3 [K08043; EC 4.6.1.1]
ADCY4 (116839023): adenylate cyclase type 4 [K08044; EC 4.6.1.1]
ADCY5 (116834742): adenylate cyclase type 5 isoform X1 [K08045; EC 4.6.1.1]
ADCY6 (116827794): adenylate cyclase type 6 isoform X1 [K08046; EC 4.6.1.1]
ADCY7 (116826976): adenylate cyclase type 7 isoform X1 [K08047; EC 4.6.1.1]
ADCY8 (116823168): adenylate cyclase type 8 [K08048; EC 4.6.1.1]
ADCY9 (116825535): adenylate cyclase type 9 isoform X1 [K08049; EC 4.6.1.1]
PGR (116829560): progesterone receptor [K08556]
SPDYA (116821529): speedy [K08694]
SPDYC (116838857): speedy [K08694]
STK10 (116837256): serine/threonine-protein kinase 10 [K08837; EC 2.7.11.1]
ARAF (116817290): serine/threonine-protein kinase A-Raf-like [K08845; EC 2.7.11.1]
KIF22 (116827342): kinesin family member 22 [K10403]
AURKA (116826068): aurora kinase A isoform X1 [K11481; EC 2.7.11.1]
ANAPC13 (116818667): anaphase-promoting complex subunit 13 [K12456]
PDE3B (116829044): cGMP-inhibited 3',5'-cyclic phosphodiesterase B [K13296; EC 3.1.4.17]
MAD2L2 (116821914): mitotic spindle assembly checkpoint protein MAD2B [K13728]
CCNB2 (116826696): G2/mitotic-specific cyclin-B2 [K21770]
CCNB3 (116825242): G2/mitotic-specific cyclin-B3 [K21771]
ANAPC15 (116832125): anaphase-promoting complex subunit 15 [K25228]
ANAPC16 (116826528): anaphase-promoting complex subunit 16 [K25229]

This pathway is Progesterone-mediated oocyte maturation - Chelonoidis abingdonii (Abingdon island giant tortoise).
KEGG pathway cabi04914
Class: Organismal Systems > Endocrine system
